Amino acid catabolism

Organism: Erythranthe guttata
Source: Plant Reactome R-MGU-5655124; GO: amino acid catabolic process (GO:0009063)

Inferred computationally, by protein orthology, from the curated rice pathway; names of forms and residue numbers follow that pathway's proteins.

Part of: Amino acid metabolism
Sub-pathways:
- Asparagine degradation I
- Glutamate degradation
- Lysine degradation I
- Lysine degradation II
- Phenylalanine degradation III
- Threonine degradation
- tyrosine degradation I
- Proline degradation
- Valine degradation
- Cysteine degradation

Members (sub-pathways included) (49): Migut.B00881.1, Migut.B01245.1, Migut.C00394.1, Migut.C00435.1, Migut.C01043.1, Migut.C01090.1, Migut.D00013.1, Migut.D00633.1, Migut.D00933.1, Migut.D01532.1, Migut.D01617.1, Migut.D02050.1, Migut.D02131.1, Migut.E01460.1, Migut.F00802.1, Migut.F01192.1, Migut.G00315.1, Migut.H00312.1, Migut.H00556.1, Migut.H00558.1, Migut.H00693.1, Migut.H01671.1, Migut.H02244.1, Migut.H02387.1, Migut.I00033.1, Migut.I01090.1, Migut.J00132.1, Migut.J00796.1, Migut.J00870.1, Migut.J01401.1, Migut.K00871.1, Migut.L00103.1, Migut.L01128.1, Migut.M00071.1, Migut.M00096.1, Migut.M00760.1, Migut.M00778.1, Migut.M01062.1, Migut.M01391.1, Migut.M01503.1, Migut.M01903.1, Migut.N00082.1, Migut.N00973.1, Migut.N01698.1, Migut.N01857.1, Migut.N02236.1, Migut.N03241.1, Migut.N03242.1, Migut.O00761.1